One subsystem of AGORA2 Lactobacillus apis LMG 26964, a genome-scale metabolic model of Lactobacillus apis LMG 26964, version 2.01: 90 reactions and 12 genes.
Reactions are grouped by the subsystem they have in other AGORA2 strains.

1. 14-methyl-hexa-decanoyl-ACP[acyl-carrier-protein] transferase, EC 2.3.1.180
   14-methyl-hexa-decanoyl-ACP + CoA <-> acyl carrier protein + fa12coa,Anteiso-C17:0 CoA Anteisoheptadecanoyl-CoA  (cytoplasm)

2. 2-methylbutanoyl-CoA[acyl-carrier-protein] transferase, EC 2.3.1.180
   2-methylbutanoyl-CoA(4-) + acyl carrier protein <-> 2-methylbutanoyl-ACP,2-methylbutyryl-ACP + CoA  (cytoplasm)

3. 15-methyl-hexa-decanoyl-ACP[acyl-carrier-protein] transferase, EC 2.3.1.180
   15-methyl-hexa-decanoyl-ACP + CoA <-> acyl carrier protein + fa11coa, Iso-C17:0 CoA Isoheptadecanoyl-CoA  (cytoplasm)

4. 3-methylbutanoyl-CoA[acyl-carrier-protein] transferase, EC 2.3.1.180
   acyl carrier protein + Isovaleryl-CoA <-> 3-methylbutanoyl-ACP,isovaleryl-ACP + CoA  (cytoplasm)

5. isoheptadecanoyl-1-acylglycerol-3-phosphate O-acyltransferase, EC 2.3.1.51
   1-isoheptadecanoyl-sn-glycerol 3-phosphate (15-methyl-hexadecanoyl, iso-C17) + fa11coa, Iso-C17:0 CoA Isoheptadecanoyl-CoA -> CoA + 1,2-diisoheptadecanoyl-sn-glycerol 3-phosphate (15-methyl-hexadecanoyl, iso-C17)  (cytoplasm)
   Genes: CRG87_RS02970

6. isoheptadecanoyl-phosphatidate cytidylyltransferase, EC 2.7.7.41
   CTP + H+ + 1,2-diisoheptadecanoyl-sn-glycerol 3-phosphate (15-methyl-hexadecanoyl, iso-C17) -> CDP-1,2-diisoheptadecanoylglycerol (15-methyl-hexadecanoyl, iso-C17) + Diphosphate  (cytoplasm)
   Genes: CRG87_RS02865

7. isoheptadecanoyl-CDPdiacylglycerolsn-glycerol-3-phosphate 3-phosphatidyltransferase, EC 2.7.8.5
   CDP-1,2-diisoheptadecanoylglycerol (15-methyl-hexadecanoyl, iso-C17) + Glycerol 3-phosphate -> CMP + H+ + Phosphatidylglycerophosphate (15-methyl-hexadecanoyl, iso-C17)  (cytoplasm)
   Genes: CRG87_RS00840

8. isoheptadecanoyl-Phosphatidylglycerophosphate phosphohydrolase, EC 3.1.3.27
   H2O + Phosphatidylglycerophosphate (15-methyl-hexadecanoyl, iso-C17) -> Phosphatidylglycerol (15-methyl-hexadecanoyl, iso-C17) + phosphate  (cytoplasm)

9. isoheptadecanoyl-cardiolipin synthase, EC 2.7.8.-
   2 Phosphatidylglycerol (15-methyl-hexadecanoyl, iso-C17) <-> cardiolipin (15-methyl-hexadecanoyl, iso-C17) + Glycerol  (cytoplasm)
   Genes: CRG87_RS06545

10. myristoyl-cardiolipin synthase, EC 2.7.8.-
   2 Phosphatidylglycerol (ditetradecanoyl, n-C14:0) <-> cardiolipin (tetratetradecanoyl, n-C14:0) + Glycerol  (cytoplasm)
   Genes: CRG87_RS06545

11. palmitoyl-cardiolipin synthase, EC 2.7.8.-
   2 Phosphatidylglycerol (dihexadecanoyl, n-C16:0) <-> cardiolipin (tetrahexadecanoyl, n-C16:0) + Glycerol  (cytoplasm)
   Genes: CRG87_RS06545

12. stearoyl-cardiolipin synthase, EC 2.7.8.-
   2 Phosphatidylglycerol (dioctadecanoyl, n-C18:0) <-> cardiolipin (tetraoctadecanoyl, n-C18:0) + Glycerol  (cytoplasm)
   Genes: CRG87_RS06545

13. anteisopentadecanoyl-cardiolipin synthase, EC 2.7.8.-
   2 Phosphatidylglycerol (12-methyl-tetradecanoyl, anteiso-C15) <-> cardiolipin (12-methyl-tetradecanoyl, anteiso-C15) + Glycerol  (cytoplasm)
   Genes: CRG87_RS06545

14. anteisoheptadecanoyl-cardiolipin synthase, EC 2.7.8.-
   2 Phosphatidylglycerol (14-methyl-hexadecanoyl, anteiso-C17) <-> cardiolipin (14-methyl-hexadecanoyl, anteiso-C17) + Glycerol  (cytoplasm)
   Genes: CRG87_RS06545

15. isotetradecanoyl-cardiolipin synthase, EC 2.7.8.-
   2 Phosphatidylglycerol (12-methyltridecanoyl, iso-C14) <-> cardiolipin (12-methyl-tridecanoyl, iso-C14) + Glycerol  (cytoplasm)
   Genes: CRG87_RS06545

16. isopentadecanoyl-cardiolipin synthase, EC 2.7.8.-
   2 Phosphatidylglycerol (13-methyltetradecanoyl, iso-C15) <-> cardiolipin (13-methyl-tetradecanoyl, iso-C15) + Glycerol  (cytoplasm)
   Genes: CRG87_RS06545

17. isohexadecanoyl-cardiolipin synthase, EC 2.7.8.-
   2 Phosphatidylglycerol (14-methylpentadecanoyl, iso-C16) <-> cardiolipin (14-methyl-pentadecanoyl, iso-C16) + Glycerol  (cytoplasm)
   Genes: CRG87_RS06545

18. Glycerol Kinase, EC 2.7.1.30
   ATP + Glycerol -> ADP + Glycerol 3-phosphate + H+  (cytoplasm)
   Genes: CRG87_RS07185 or CRG87_RS01295

19. glycerol-3-phosphate acyltransferase (C12:0), EC 2.3.1.15
   Dodecanoyl-ACP (n-C12:0ACP) + Glycerol 3-phosphate -> 1-acyl-sn-glycerol 3-phosphate(2-) + acyl carrier protein  (cytoplasm)
   Genes: CRG87_RS02140 and CRG87_RS03120

20. 1-tetradecanoyl-sn-glycerol 3-phosphate O-acyltransferase (n-C12:0), EC 2.3.1.51
   1-acyl-sn-glycerol 3-phosphate(2-) + Dodecanoyl-ACP (n-C12:0ACP) -> acyl carrier protein + 1,2-didodecanoyl-sn-glycerol 3-phosphate  (cytoplasm)
   Genes: CRG87_RS02970

21. CDP-diacylglycerol synthetase (n-C12:0), EC 2.7.7.41
   CTP + H+ + 1,2-didodecanoyl-sn-glycerol 3-phosphate -> CDP-1,2-didodecanoylglycerol + Diphosphate  (cytoplasm)
   Genes: CRG87_RS02865

22. Phosphatidylglycerol synthase (n-C12:0), EC 2.7.8.5
   CDP-1,2-didodecanoylglycerol + Glycerol 3-phosphate -> CMP + H+ + Phosphatidylglycerophosphate (didodecanoyl, n-C12:0)  (cytoplasm)
   Genes: CRG87_RS00840

23. glycerol-3-phosphate acyltransferase (C14:0), EC 2.3.1.15
   Glycerol 3-phosphate + Myristoyl-ACP (n-C14:0ACP) -> 1-tetradecanoyl-sn-glycerol 3-phosphate + acyl carrier protein  (cytoplasm)
   Genes: CRG87_RS02140 and CRG87_RS03120

24. myristoyl-1-acylglycerol-3-phosphate O-acyltransferase, EC 2.3.1.51
   1-tetradecanoyl-sn-glycerol 3-phosphate + Tetradecanoyl-CoA (n-C14:0CoA) -> CoA + 1,2-ditetradecanoyl-sn-glycerol 3-phosphate  (cytoplasm)
   Genes: CRG87_RS02970

25. CDP-diacylglycerol synthetase (n-C14:0), EC 2.7.7.41
   CTP + H+ + 1,2-ditetradecanoyl-sn-glycerol 3-phosphate -> CDP-1,2-ditetradecanoylglycerol + Diphosphate  (cytoplasm)
   Genes: CRG87_RS02865

26. Phosphatidylglycerol synthase (n-C14:0), EC 2.7.8.5
   CDP-1,2-ditetradecanoylglycerol + Glycerol 3-phosphate -> CMP + H+ + Phosphatidylglycerophosphate (ditetradecanoyl, n-C14:0)  (cytoplasm)
   Genes: CRG87_RS00840

27. 1-tetradecanoyl-sn-glycerol 3-phosphate O-acyltransferase (n-C14:0), EC 2.3.1.51
   1-tetradecanoyl-sn-glycerol 3-phosphate + Myristoyl-ACP (n-C14:0ACP) -> acyl carrier protein + 1,2-ditetradecanoyl-sn-glycerol 3-phosphate  (cytoplasm)
   Genes: CRG87_RS02970

28. glycerol-3-phosphate acyltransferase (C14:1), EC 2.3.1.15
   Glycerol 3-phosphate + cis-tetradec-7-enoyl-[acyl-carrier protein] (n-C14:1) -> 1-tetradec-7-enoyl-sn-glycerol 3-phosphate + acyl carrier protein  (cytoplasm)
   Genes: CRG87_RS02140 and CRG87_RS03120

29. 1-tetradec-7-enoyl-sn-glycerol 3-phosphate O-acyltransferase (n-C14:1), EC 2.3.1.51
   1-tetradec-7-enoyl-sn-glycerol 3-phosphate + cis-tetradec-7-enoyl-[acyl-carrier protein] (n-C14:1) -> acyl carrier protein + 1,2-ditetradec-7-enoyl-sn-glycerol 3-phosphate  (cytoplasm)
   Genes: CRG87_RS02970

30. CDP-diacylglycerol synthetase (n-C14:1), EC 2.7.7.41
   CTP + H+ + 1,2-ditetradec-7-enoyl-sn-glycerol 3-phosphate -> CDP-1,2-ditetradec-7-enoylglycerol + Diphosphate  (cytoplasm)
   Genes: CRG87_RS02865

31. Phosphatidylglycerol synthase (n-C14:1), EC 2.7.8.5
   CDP-1,2-ditetradec-7-enoylglycerol + Glycerol 3-phosphate -> CMP + H+ + Phosphatidylglycerophosphate (ditetradec-7-enoyl, n-C14:1)  (cytoplasm)
   Genes: CRG87_RS00840

32. glycerol-3-phosphate acyltransferase (C16:0), EC 2.3.1.15
   Glycerol 3-phosphate + Palmitoyl-ACP (n-C16:0ACP) -> 1-hexadecanoyl-sn-glycerol 3-phosphate + acyl carrier protein  (cytoplasm)
   Genes: CRG87_RS02140 and CRG87_RS03120

33. palmitoyl-1-acylglycerol-3-phosphate O-acyltransferase, EC 2.3.1.51
   1-hexadecanoyl-sn-glycerol 3-phosphate + Palmitoyl-CoA (n-C16:0CoA) -> CoA + 1,2-dihexadecanoyl-sn-glycerol 3-phosphate  (cytoplasm)
   Genes: CRG87_RS02970

34. CDP-diacylglycerol synthetase (n-C16:0), EC 2.7.7.41
   CTP + H+ + 1,2-dihexadecanoyl-sn-glycerol 3-phosphate -> CDP-1,2-dihexadecanoylglycerol + Diphosphate  (cytoplasm)
   Genes: CRG87_RS02865

35. Phosphatidylglycerol synthase (n-C16:0), EC 2.7.8.5
   CDP-1,2-dihexadecanoylglycerol + Glycerol 3-phosphate -> CMP + H+ + Phosphatidylglycerophosphate (dihexadecanoyl, n-C16:0)  (cytoplasm)
   Genes: CRG87_RS00840

36. 1-hexadecanoyl-sn-glycerol 3-phosphate O-acyltransferase (n-C16:0), EC 2.3.1.51
   1-hexadecanoyl-sn-glycerol 3-phosphate + Palmitoyl-ACP (n-C16:0ACP) -> acyl carrier protein + 1,2-dihexadecanoyl-sn-glycerol 3-phosphate  (cytoplasm)
   Genes: CRG87_RS02970

37. glycerol-3-phosphate acyltransferase (C16:1), EC 2.3.1.15
   Glycerol 3-phosphate + cis-hexadec-9-enoyl-[acyl-carrier protein] (n-C16:1) -> 1-hexadec-9-enoyl-sn-glycerol 3-phosphate + acyl carrier protein  (cytoplasm)
   Genes: CRG87_RS02140 and CRG87_RS03120

38. 1-hexadec-7-enoyl-sn-glycerol 3-phosphate O-acyltransferase (n-C16:1), EC 2.3.1.51
   1-hexadec-9-enoyl-sn-glycerol 3-phosphate + cis-hexadec-9-enoyl-[acyl-carrier protein] (n-C16:1) -> acyl carrier protein + 1,2-dihexadec-9-enoyl-sn-glycerol 3-phosphate  (cytoplasm)
   Genes: CRG87_RS02970

39. CDP-diacylglycerol synthetase (n-C16:1), EC 2.7.7.41
   CTP + H+ + 1,2-dihexadec-9-enoyl-sn-glycerol 3-phosphate -> CDP-1,2-dihexadec-9-enoylglycerol + Diphosphate  (cytoplasm)
   Genes: CRG87_RS02865

40. Phosphatidylglycerol synthase (n-C16:1), EC 2.7.8.5
   CDP-1,2-dihexadec-9-enoylglycerol + Glycerol 3-phosphate -> CMP + H+ + Phosphatidylglycerophosphate (dihexadec-9-enoyl, n-C16:1)  (cytoplasm)
   Genes: CRG87_RS00840

41. glycerol-3-phosphate acyltransferase (C18:0), EC 2.3.1.15
   Glycerol 3-phosphate + Octadecanoyl-ACP (n-C18:0ACP) -> 1-octadecanoyl-sn-glycerol 3-phosphate + acyl carrier protein  (cytoplasm)
   Genes: CRG87_RS03120 and CRG87_RS02140

42. stearoyl-1-acylglycerol-3-phosphate O-acyltransferase, EC 2.3.1.51
   1-octadecanoyl-sn-glycerol 3-phosphate + Stearoyl-CoA (n-C18:0CoA) -> CoA + 1,2-dioctadecanoyl-sn-glycerol 3-phosphate  (cytoplasm)
   Genes: CRG87_RS02970

43. CDP-diacylglycerol synthetase (n-C18:0), EC 2.7.7.41
   CTP + H+ + 1,2-dioctadecanoyl-sn-glycerol 3-phosphate -> CDP-1,2-dioctadecanoylglycerol + Diphosphate  (cytoplasm)
   Genes: CRG87_RS02865

44. Phosphatidylglycerol synthase (n-C18:0), EC 2.7.8.5
   CDP-1,2-dioctadecanoylglycerol + Glycerol 3-phosphate -> CMP + H+ + Phosphatidylglycerophosphate (dioctadecanoyl, n-C18:0)  (cytoplasm)
   Genes: CRG87_RS00840

45. phosphatidylglycerol phosphate phosphatase (n-C18:0), EC 3.1.3.27
   H2O + Phosphatidylglycerophosphate (dioctadecanoyl, n-C18:0) -> Phosphatidylglycerol (dioctadecanoyl, n-C18:0) + phosphate  (cytoplasm)

46. Phosphatidylserine syntase (n-C18:0), EC 2.7.8.8
   CDP-1,2-dioctadecanoylglycerol + L-serine -> CMP + H+ + phosphatidylserine (dioctadecanoyl, n-C18:0)  (cytoplasm)

47. Phosphatidylserine decarboxylase (n-C18:0), EC 4.1.1.65
   H+ + phosphatidylserine (dioctadecanoyl, n-C18:0) -> CO2 + phosphatidylethanolamine (dioctadecanoyl, n-C18:0)  (cytoplasm)

48. 1-octadecanoyl-sn-glycerol 3-phosphate O-acyltransferase (n-C18:0), EC 2.3.1.51
   1-octadecanoyl-sn-glycerol 3-phosphate + Octadecanoyl-ACP (n-C18:0ACP) -> acyl carrier protein + 1,2-dioctadecanoyl-sn-glycerol 3-phosphate  (cytoplasm)
   Genes: CRG87_RS02970

49. glycerol-3-phosphate acyltransferase (C18:1), EC 2.3.1.15
   Glycerol 3-phosphate + cis-octadec-11-enoyl-[acyl-carrier protein] (n-C18:1) -> 1-octadec-11-enoyl-sn-glycerol 3-phosphate + acyl carrier protein  (cytoplasm)
   Genes: CRG87_RS02140 and CRG87_RS03120

50. 1-octadec-7-enoyl-sn-glycerol 3-phosphate O-acyltransferase (n-C18:1), EC 2.3.1.51
   1-octadec-11-enoyl-sn-glycerol 3-phosphate + cis-octadec-11-enoyl-[acyl-carrier protein] (n-C18:1) -> acyl carrier protein + 1,2-dioctadec-11-enoyl-sn-glycerol 3-phosphate  (cytoplasm)
   Genes: CRG87_RS02970

51. CDP-diacylglycerol synthetase (n-C18:1), EC 2.7.7.41
   CTP + H+ + 1,2-dioctadec-11-enoyl-sn-glycerol 3-phosphate -> CDP-1,2-dioctadec-11-enoylglycerol + Diphosphate  (cytoplasm)
   Genes: CRG87_RS02865

52. Phosphatidylglycerol synthase (n-C18:1), EC 2.7.8.5
   CDP-1,2-dioctadec-11-enoylglycerol + Glycerol 3-phosphate -> CMP + H+ + Phosphatidylglycerophosphate (dioctadec-11-enoyl, n-C18:1)  (cytoplasm)
   Genes: CRG87_RS00840

53. anteisopentadecanoyl-glycerol-3-phosphate O-acyltransferase, EC 2.3.1.15
   fa4coa,Anteiso-C15:0 CoA Anteisopentadecanoyl-CoA + Glycerol 3-phosphate + H+ -> 1-anteisopentadecanoyl-sn-glycerol 3-phosphate (12-methyl-tetradecanoyl, anteiso-C15) + CoA  (cytoplasm)
   Genes: CRG87_RS03120 and CRG87_RS02140

54. anteisopentadecanoyl-1-acylglycerol-3-phosphate O-acyltransferase, EC 2.3.1.51
   1-anteisopentadecanoyl-sn-glycerol 3-phosphate (12-methyl-tetradecanoyl, anteiso-C15) + fa4coa,Anteiso-C15:0 CoA Anteisopentadecanoyl-CoA -> CoA + H+ + 1,2-dianteisopentadecanoyl-sn-glycerol 3-phosphate (12-methyl-tetradecanoyl, anteiso-C15)  (cytoplasm)
   Genes: CRG87_RS02970

55. anteisopentadecanoyl-phosphatidate cytidylyltransferase, EC 2.7.7.41
   CTP + H+ + 1,2-dianteisopentadecanoyl-sn-glycerol 3-phosphate (12-methyl-tetradecanoyl, anteiso-C15) -> CDP-1,2-dianteisopentadecanoylglycerol (12-methyl-tetradecanoyl, anteiso-C15) + Diphosphate  (cytoplasm)
   Genes: CRG87_RS02865

56. anteisopentadecanoyl-CDPdiacylglycerolsn-glycerol-3-phosphate 3-phosphatidyltransferase, EC 2.7.8.5
   CDP-1,2-dianteisopentadecanoylglycerol (12-methyl-tetradecanoyl, anteiso-C15) + Glycerol 3-phosphate -> CMP + H+ + Phosphatidylglycerophosphate (12-methyl-tetradecanoyl, anteiso-C15)  (cytoplasm)
   Genes: CRG87_RS00840

57. anteisoheptadecanoyl-glycerol-3-phosphate O-acyltransferase, EC 2.3.1.15
   fa12coa,Anteiso-C17:0 CoA Anteisoheptadecanoyl-CoA + Glycerol 3-phosphate -> 1-anteisoheptadecanoyl-sn-glycerol 3-phosphate (14-methyl-hexadecanoyl, anteiso-C17) + CoA  (cytoplasm)
   Genes: CRG87_RS03120 and CRG87_RS02140

58. anteisoheptadecanoyl-1-acylglycerol-3-phosphate O-acyltransferase, EC 2.3.1.51
   1-anteisoheptadecanoyl-sn-glycerol 3-phosphate (14-methyl-hexadecanoyl, anteiso-C17) + fa12coa,Anteiso-C17:0 CoA Anteisoheptadecanoyl-CoA -> CoA + 1,2-dianteisoheptadecanoyl-sn-glycerol 3-phosphate (14-methyl-hexadecanoyl, anteiso-C17)  (cytoplasm)
   Genes: CRG87_RS02970

59. anteisoheptadecanoyl-phosphatidate cytidylyltransferase, EC 2.7.7.41
   CTP + H+ + 1,2-dianteisoheptadecanoyl-sn-glycerol 3-phosphate (14-methyl-hexadecanoyl, anteiso-C17) -> CDP-1,2-dianteisoheptadecanoylglycerol (14-methyl-hexadecanoyl, anteiso-C17) + Diphosphate  (cytoplasm)
   Genes: CRG87_RS02865

60. anteisoheptadecanoyl-CDPdiacylglycerolsn-glycerol-3-phosphate 3-phosphatidyltransferase, EC 2.7.8.5
   CDP-1,2-dianteisoheptadecanoylglycerol (14-methyl-hexadecanoyl, anteiso-C17) + Glycerol 3-phosphate -> CMP + H+ + Phosphatidylglycerophosphate (14-methyl-hexadecanoyl, anteiso-C17)  (cytoplasm)
   Genes: CRG87_RS00840

61. anteisoheptadecanoyl-Phosphatidylglycerophosphate phosphohydrolase, EC 3.1.3.27
   H2O + Phosphatidylglycerophosphate (14-methyl-hexadecanoyl, anteiso-C17) -> Phosphatidylglycerol (14-methyl-hexadecanoyl, anteiso-C17) + phosphate  (cytoplasm)

62. anteisoheptadecanoyl-CDPdiacylglycerol-serine O-phosphatidyltransferase, EC 2.7.8.8
   CDP-1,2-dianteisoheptadecanoylglycerol (14-methyl-hexadecanoyl, anteiso-C17) + L-serine -> CMP + H+ + Phosphatidylserine (14-methyl-hexadecanoyl, anteiso-C17)  (cytoplasm)

63. anteisoheptadecanoyl-phosphatidylserine decarboxylase, EC 4.1.1.65
   H+ + Phosphatidylserine (14-methyl-hexadecanoyl, anteiso-C17) -> CO2 + Phosphatidylethanolamine (14-methyl-hexadecanoyl, anteiso-C17)  (cytoplasm)

64. anteisoheptadecanoyl-phosphatidic acid phosphatase, EC 3.1.3.4
   H2O + 1,2-dianteisoheptadecanoyl-sn-glycerol 3-phosphate (14-methyl-hexadecanoyl, anteiso-C17) -> 1,2-Dianteisoheptadecanoyl-sn-glycerol + phosphate  (cytoplasm)

65. anteisoheptadecanoyl-UDP-glucosyltransferase (monoglucosyl)
   1,2-Dianteisoheptadecanoyl-sn-glycerol + UDPglucose <-> H+ + Monoglucosyl-1,2 dianteisoheptadecanoylglycerol + UDP  (cytoplasm)

66. anteisoheptadecanoyl-UDP-glucosyltransferase (diglucosyl)
   Monoglucosyl-1,2 dianteisoheptadecanoylglycerol + UDPglucose <-> Diglucosyl-1,2 dianteisoheptadecanoylglycerol + H+ + UDP  (cytoplasm)

67. isotetradecanoyl-glycerol-3-phosphate O-acyltransferase, EC 2.3.1.15
   Glycerol 3-phosphate + H+ + fa1coa,Iso-C14:0 CoA Isotetradecanoyl-CoA -> 1-isotetradecanoyl-sn-glycerol 3-phosphate (12-methyl-tridecanoyl, iso-C14) + CoA  (cytoplasm)
   Genes: CRG87_RS02140 and CRG87_RS03120

68. isotetradecanoyl-1-acylglycerol-3-phosphate O-acyltransferase, EC 2.3.1.51
   1-isotetradecanoyl-sn-glycerol 3-phosphate (12-methyl-tridecanoyl, iso-C14) + fa1coa,Iso-C14:0 CoA Isotetradecanoyl-CoA -> CoA + H+ + 1,2-diisotetradecanoyl-sn-glycerol 3-phosphate (12-methyl-tridecanoyl, iso-C14)  (cytoplasm)
   Genes: CRG87_RS02970

69. isotetradecanoyl-phosphatidate cytidylyltransferase, EC 2.7.7.41
   CTP + H+ + 1,2-diisotetradecanoyl-sn-glycerol 3-phosphate (12-methyl-tridecanoyl, iso-C14) -> CDP-1,2-diisotetradecanoylglycerol (12-methyl-tridecanoyl, iso-C14) + Diphosphate  (cytoplasm)
   Genes: CRG87_RS02865

70. isotetradecanoyl-CDPdiacylglycerolsn-glycerol-3-phosphate 3-phosphatidyltransferase, EC 2.7.8.5
   CDP-1,2-diisotetradecanoylglycerol (12-methyl-tridecanoyl, iso-C14) + Glycerol 3-phosphate -> CMP + H+ + Phosphatidylglycerophosphate (12-methyltridecanoyl, iso-C14)  (cytoplasm)
   Genes: CRG87_RS00840

71. isopentadecanoyl-glycerol-3-phosphate O-acyltransferase, EC 2.3.1.15
   Glycerol 3-phosphate + H+ + fa3coa,Iso-C15:0 CoA Isopentadecanoyl-CoA -> 1-isopentadecanoyl-sn-glycerol 3-phosphate (13-methyl-tetradecanoyl, iso-C15) + CoA  (cytoplasm)
   Genes: CRG87_RS03120 and CRG87_RS02140

72. isopentadecanoyl-1-acylglycerol-3-phosphate O-acyltransferase, EC 2.3.1.51
   1-isopentadecanoyl-sn-glycerol 3-phosphate (13-methyl-tetradecanoyl, iso-C15) + fa3coa,Iso-C15:0 CoA Isopentadecanoyl-CoA -> CoA + H+ + 1,2-diisopentadecanoyl-sn-glycerol 3-phosphate (13-methyl-tetradecanoyl, iso-C15)  (cytoplasm)
   Genes: CRG87_RS02970

73. isopentadecanoyl-phosphatidate cytidylyltransferase, EC 2.7.7.41
   CTP + H+ + 1,2-diisopentadecanoyl-sn-glycerol 3-phosphate (13-methyl-tetradecanoyl, iso-C15) -> CDP-1,2-diisopentadecanoylglycerol (13-methyl-tetradecanoyl, iso-C15) + Diphosphate  (cytoplasm)
   Genes: CRG87_RS02865

74. isopentadecanoyl-CDPdiacylglycerolsn-glycerol-3-phosphate 3-phosphatidyltransferase, EC 2.7.8.5
   CDP-1,2-diisopentadecanoylglycerol (13-methyl-tetradecanoyl, iso-C15) + Glycerol 3-phosphate -> CMP + H+ + Phosphatidylglycerophosphate (13-methyltetradecanoyl, iso-C15)  (cytoplasm)
   Genes: CRG87_RS00840

75. isohexadecanoyl-glycerol-3-phosphate O-acyltransferase, EC 2.3.1.15
   Glycerol 3-phosphate + H+ + fa6coa,Iso-C16:0 CoA Isohexadecanoyl-CoA -> 1-isohexadecanoyl-sn-glycerol 3-phosphate (14-methyl-pentadecanoyl, iso-C16) + CoA  (cytoplasm)
   Genes: CRG87_RS03120 and CRG87_RS02140

76. isohexadecanoyl-1-acylglycerol-3-phosphate O-acyltransferase, EC 2.3.1.51
   1-isohexadecanoyl-sn-glycerol 3-phosphate (14-methyl-pentadecanoyl, iso-C16) + fa6coa,Iso-C16:0 CoA Isohexadecanoyl-CoA -> CoA + H+ + 1,2-diisohexadecanoyl-sn-glycerol 3-phosphate (14-methyl-pentadecanoyl, iso-C16)  (cytoplasm)
   Genes: CRG87_RS02970

77. isohexadecanoyl-phosphatidate cytidylyltransferase, EC 2.7.7.41
   CTP + H+ + 1,2-diisohexadecanoyl-sn-glycerol 3-phosphate (14-methyl-pentadecanoyl, iso-C16) -> CDP-1,2-diisohexadecanoylglycerol (14-methyl-pentadecanoyl, iso-C16) + Diphosphate  (cytoplasm)
   Genes: CRG87_RS02865

78. isohexadecanoyl-CDPdiacylglycerolsn-glycerol-3-phosphate 3-phosphatidyltransferase, EC 2.7.8.5
   CDP-1,2-diisohexadecanoylglycerol (14-methyl-pentadecanoyl, iso-C16) + Glycerol 3-phosphate -> CMP + H+ + Phosphatidylglycerophosphate (14-methylpentadecanoyl, iso-C16)  (cytoplasm)
   Genes: CRG87_RS00840

79. isoheptadecanoyl-glycerol-3-phosphate O-acyltransferase, EC 2.3.1.15
   Glycerol 3-phosphate + fa11coa, Iso-C17:0 CoA Isoheptadecanoyl-CoA -> 1-isoheptadecanoyl-sn-glycerol 3-phosphate (15-methyl-hexadecanoyl, iso-C17) + CoA  (cytoplasm)
   Genes: CRG87_RS02140 and CRG87_RS03120

80. glycerol-3-phosphate cytidylyltransferase, EC 2.7.7.39
   CTP + Glycerol 3-phosphate + H+ -> CDPglycerol + Diphosphate  (cytoplasm)
   Genes: CRG87_RS04525

81. Glycerol-3-Phosphate Dehydrogenase (NAD), EC 1.1.1.94
   Glycerol 3-phosphate + NAD+ <-> Dihydroxyacetone phosphate + H+ + NADH  (cytoplasm)
   Genes: CRG87_RS00925

82. glycerol-3-phosphate dehydrogenase (NADP), EC 1.1.1.94
   Glycerol 3-phosphate + NADP+ -> Dihydroxyacetone phosphate + H+ + NADPH  (cytoplasm)
   Genes: CRG87_RS00925

83. glycerol 3 phosphate oxidase, EC 1.1.3.21
   Glycerol 3-phosphate + O2 -> Dihydroxyacetone phosphate + Hydrogen peroxide  (cytoplasm)
   Genes: CRG87_RS01300

84. isoheptadecanoyl-CDPdiacylglycerol-serine O-phosphatidyltransferase, EC 2.7.8.8
   CDP-1,2-diisoheptadecanoylglycerol (15-methyl-hexadecanoyl, iso-C17) + L-serine -> CMP + H+ + Phosphatidylserine (15-methyl-hexadecanoyl, iso-C17)  (cytoplasm)

85. isoheptadecanoyl-phosphatidylserine decarboxylase, EC 4.1.1.65
   H+ + Phosphatidylserine (15-methyl-hexadecanoyl, iso-C17) -> CO2 + Phosphatidylethanolamine (15-methyl-hexadecanoyl, iso-C17)  (cytoplasm)

86. isoheptadecanoyl-phosphatidic acid phosphatase, EC 3.1.3.4
   H2O + 1,2-diisoheptadecanoyl-sn-glycerol 3-phosphate (15-methyl-hexadecanoyl, iso-C17) -> 1,2-Diisoheptadecanoyl-sn-glycerol + phosphate  (cytoplasm)

87. Glycerophosphodiester Phosphodiesterase (Glycerophosphocholine), EC 3.1.4.2, 3.1.4.46
   sn-Glycero-3-phosphocholine + H2O -> Choline + Glycerol 3-phosphate + H+  (cytoplasm)
   Genes: CRG87_RS04625

88. Glycerophosphodiester phosphodiesterase (Glycerophosphoethanolamine), EC 3.1.4.46
   sn-Glycero-3-phosphoethanolamine + H2O -> Ethanolamine + Glycerol 3-phosphate + H+  (cytoplasm)
   Genes: CRG87_RS04625

89. Glycerophosphodiester phosphodiesterase (Glycerophosphoglycerol), EC 3.1.4.46
   Glycerophosphoglycerol + H2O -> Glycerol 3-phosphate + Glycerol + H+  (cytoplasm)
   Genes: CRG87_RS04625

90. Malonyl-ACP synthase
   Acetoacetyl-ACP + CO2 + CoA -> Acetyl-CoA + H+ + Malonyl-[acyl-carrier protein]  (cytoplasm)

Genes: CRG87_RS02970, CRG87_RS06545, CRG87_RS02865, CRG87_RS02140, CRG87_RS03120, CRG87_RS04525, CRG87_RS00925, CRG87_RS01300, CRG87_RS07185, CRG87_RS01295, CRG87_RS04625, CRG87_RS00840

Subsystem: Glycerophospholipid metabolism